AGORA2 Acinetobacter calcoaceticus RUH2202: Aminobenzoate degradation
Organism: Acinetobacter calcoaceticus RUH2202
6 reactions and 10 genes.

1. 4 Hydroxybenzaldehyde NADP oxidoreductase
   4-Hydroxybenzaldehyde (iJN746) + Water + Nicotinamide adenine dinucleotide phosphate => 4-hydroxybenzoate + 2 proton + Nicotinamide adenine dinucleotide phosphate - reduced  (cytosol)
   Genes: WP_003652697.1
   MetaNetX MNXR10055

2. 4 hydroxybenzoate carboxy lyase phenol forming
   4-hydroxybenzoate + proton <=> Carbon dioxide + Phenol  (cytosol)
   Genes: WP_003654177.1 or HMPREF0012_RS12655
   MetaNetX MNXR7063

3. 4-Nitrophenyl phosphate phosphohydrolase, EC 3.1.3.1, 3.1.3.2, 3.1.3.41
   4-nitrophenyl phosphate(2-) + Water => proton + hydrogenphosphate + 4-Hydroxynitrobenzene, p-Nitrophenol  (cytosol)
   Genes: WP_003650082.1 or HMPREF0012_RS14450 or WP_003654821.1
   MetaNetX MNXR6332

4. ATP:anthranilate N-adenylyltransferase
   anthranilate + ATP <=> N-Adenylylanthranilate + Diphosphate  (cytosol)
   Genes: HMPREF0012_RS03935

5. Digallate acylhydrolase
   Digallate + Water <=> 2 Gallate + proton  (cytosol)
   Genes: WP_003652030.1 or WP_035357682.1

6. Mandelonitrile benzaldehyde-lyase
   Benzaldehyde cyanohydrin <=> Benzaldehyde + hydrogen cyanide  (cytosol)
   Genes: WP_003654857.1